One subsystem of EMBL GEMs Salinicola socius SMB35, a genome-scale metabolic model of Salinicola socius SMB35: 15 reactions and 13 genes.
The model file names no subsystems; reactions are grouped by the subsystem or pathway that their identifiers have in BiGG, VMH, KEGG or MetaCyc, so a group may be only a fragment of its pathway.

1. Homoserine O trans acetylase, EC 2.3.1.31
   Acetyl-CoA + L-Homoserine ⇌ CoA + O Acetyl L homoserine  (cytosol)
   Genes: WP_075571098.1 and WP_075571099.1

2. Metb1, EC 2.5.1.48
   L-Cysteine + O Acetyl L homoserine → Acetate + L-Cystathionine + H+  (cytosol)

3. Cystathionine b-lyase, EC 4.4.1.8
   L-Cystathionine + H2O → L-Homocysteine + Ammonium + Pyruvate  (cytosol)
   Genes: WP_075568261.1

4. Methionine synthase, EC 2.1.1.13
   5-Methyltetrahydrofolate + L-Homocysteine → H+ + L-Methionine + 5,6,7,8-Tetrahydrofolate  (cytosol)
   Genes: WP_075568742.1 or WP_075569637.1

5. Methionine adenosyltransferase, EC 2.5.1.6
   ATP + H2O + L-Methionine → S-Adenosyl-L-methionine + Phosphate + Diphosphate  (cytosol)
   Genes: WP_075571433.1

6. Cytosine 5 methyltransferase, EC 2.1.1.37
   S-Adenosyl-L-methionine + Cytosine ⇌ S-Adenosyl-L-homocysteine + H+ + 5-Methylcytosine  (cytosol)

7. S-adenosylhomocysteine nucleosidase, EC 3.2.2.9
   S-Adenosyl-L-homocysteine + H2O → Adenine + S-Ribosyl-L-homocysteine  (cytosol)
   Genes: WP_075570178.1

8. S-ribosylhomocysteine cleavage enzyme, EC 4.4.1.21
   S-Ribosyl-L-homocysteine → 4,5-dihydroxy-2,3-pentanedione + L-Homocysteine  (cytosol)
   Genes: WP_075571139.1

9. 4,5-dihydroxy-2,3-pentanedione cyclization (spontaneous)
   4,5-dihydroxy-2,3-pentanedione → H2O + 4-hydroxy-5-methyl-3(2H)-furanone  (cytosol)
   Genes: none (spontaneous)

10. METS, EC 2.1.1.13
   5-Methyltetrahydrofolate + L-Homocysteine → L-Methionine + 5,6,7,8-Tetrahydrofolate  (cytosol)
   Genes: WP_075568742.1 or WP_075569637.1

11. Methionine g lyase, EC 4.4.1.11
   H2O + L-Methionine → 2-Oxobutanoate + Ammonium + Methanethiol  (cytosol)
   Genes: WP_075569076.1

12. Methionine oxidation (spontaneous)
   Hydrogen peroxide + L-Methionine → H2O + L-Methionine Sulfoxide  (cytosol)
   Genes: none (spontaneous)

13. L-methionine-S-oxide reductase, EC 1.8.4.14
   L-Methionine Sulfoxide + Reduced thioredoxin → H2O + L-Methionine + Oxidized thioredoxin  (cytosol)
   Genes: (WP_075568260.1 and WP_075568719.1) or (WP_075568719.1 and WP_075570502.1)

14. Methionine oxidation 2 (spontaneous)
   Hydrogen peroxide + L-Methionine → H2O + L-methionine-R-sulfoxide  (cytosol)
   Genes: none (spontaneous)

15. L-methionine-R-sulfoxide reductase, EC 1.8.4.14
   L-methionine-R-sulfoxide + Reduced thioredoxin → H2O + L-Methionine + Oxidized thioredoxin  (cytosol)
   Genes: WP_075569877.1 or (WP_075568260.1 and WP_075569877.1) or (WP_075569877.1 and WP_075570502.1)

Genes: WP_075570178.1, WP_075568261.1, WP_075571098.1, WP_075571099.1, WP_075571433.1, WP_075569076.1, WP_075568742.1, WP_075569637.1, WP_075568260.1, WP_075568719.1, WP_075570502.1, WP_075569877.1, WP_075571139.1

Subsystem: Methionine Metabolism